Organism: Catharanthus roseus
Source: CroseusCyc enzyme list, placed on PMN pathways by enzyme name (computationally predicted pathway/genome database)

Reactions in order:
1. H2O + β-D-fructose 2,6-bisphosphate => phosphate + β-D-fructofuranose 6-phosphate (EC 3.1.3.46)
   enzyme: fructose-2,6-bisphosphatase, encoded by CRO_105773, CRO_120018
   follows step 2
2. β-D-fructofuranose 6-phosphate + ATP => H+ + β-D-fructose 2,6-bisphosphate + ADP (EC 2.7.1.105)
   enzyme: fructose-6P, 2 kinase, encoded by CRO_105773, CRO_120018

Genes (2): CRO_105773, CRO_120018

Pathway name: fructose 2,6-bisphosphate biosynthesis

Identifier: PWY66-423
Pathway class: Metabolic Regulator Biosynthesis
Evidence in the reference record: computational

Summary (from the reference record of this pathway):
General Background Fructose-2,6-bisphosphate is a potent allosteric regulator with dual simultaneous functions. It is an activator of phosphofructokinase and an inhibitor of fructose-1,6-bisphosphatase, the key rate-limiting enzymes of glycolysis and gluconeogenesis, respectively [PMID 1657152, 8393580, 7574501]. In plants β-D-fructose 2,6-bisphosphate is a key regulator of primary carbohydrate metabolism in photosynthetic tissues [PMID 10899575]. An increased concentration of intracellular β-D-fructose 2,6-bisphosphate increases glycolytic flux, while at low concentrations of the metabolite, there is a net increase in gluconeogenic flux [PMID 12379646]. The metabolic role of β-D-fructose 2,6-bisphosphate has great potential for therapeutic intervention in type II diabetes [PMID 11165514]. About this Pathway Mammals and plants have bifunctional 6-phosphofructo-2-kinase/fructose-2,6-bisphosphatases (PFK/FBPases) that catalyze both the synthesis and degradation of β-D-fructose 2,6-bisphosphate due to two independent catalytic domains in a single polypeptide chain. The kinase domain is localized within the amino-terminal part of the enzyme, and the bisphosphatase domain is in the carboxy-terminal region [PMID 16839880].TIGAR, a novel p53-inducible protein, only catalyzes the dephosphorylation of β-D-fructose 2,6-bisphosphate. In fungi two different enzymes catalyze the two functions. It has been suggested that the primary role of the enzyme is protection against oxidative stress [PMID 16839880]. It increases flux through gluconeogenesis, which increases the isomerization of β-D-fructofuranose 6-phosphate to D-glucopyranose 6-phosphate. The latter metabolite is diverted into the pentose phosphate pathway resulting in the generation of NADPH required for glutathione-peroxide redox reactions and glutathione-glutaredoxin redox reactions and production of glutathione, an important anti-oxidant.
